EMBL GEMs Sphingobium yanoikuyae ATCC 51230: Transport
Organism: Sphingobium yanoikuyae ATCC 51230
70 reactions and 44 genes.
The model file names no subsystems; reactions are grouped by the subsystem or pathway that their identifiers have in BiGG, VMH, KEGG or MetaCyc, so a group may be only a fragment of its pathway.

1. 2 Phosphoglycolate transport inout via proton symport
   H+ [extracellular space] + 2-Phosphoglycolate [extracellular space] ⇌ 2-Phosphoglycolate [cytosol] + H+ [cytosol]

2. 5 Methylthio D ribose transport inout via proton symport
   5-Methylthio-D-ribose [extracellular space] + H+ [extracellular space] ⇌ 5-Methylthio-D-ribose [cytosol] + H+ [cytosol]

3. N-Acetyl-D-glucosamine transport via PEP:Pyr PTS
   Phosphoenolpyruvate [cytosol] + N-Acetyl-D-glucosamine [extracellular space] → N-Acetyl-D-glucosamine 6-phosphate [cytosol] + Pyruvate [cytosol]
   Genes: ptsP [WP_004208020_1] and A6768_RS15630 [WP_004208085_1] and WP_004212458.1

4. L-arabinose transport via proton symport
   L-Arabinose [extracellular space] + H+ [extracellular space] ⇌ L-Arabinose [cytosol] + H+ [cytosol]
   Genes: WP_004207119.1 or WP_004208963.1

5. L aspartate reversible transport via proton symport
   L-Aspartate [extracellular space] + H+ [extracellular space] ⇌ L-Aspartate [cytosol] + H+ [cytosol]
   Genes: WP_004209751.1

6. Cadmium transport out via ABC system, EC 3.6.3.46
   ATP [cytosol] + Cadmium [cytosol] + H2O [cytosol] → ADP [cytosol] + H+ [cytosol] + Phosphate [cytosol] + Cadmium [extracellular space]
   Genes: WP_004212886.1

7. Cadminum transport out via antiport
   Cadmium [cytosol] + H+ [extracellular space] + Potassium [extracellular space] → H+ [cytosol] + Potassium [cytosol] + Cadmium [extracellular space]
   Genes: WP_004212987.1

8. Choline sulfate transport in via ABC system
   ATP [cytosol] + H2O [cytosol] + Choline sulfate [extracellular space] → ADP [cytosol] + H+ [cytosol] + Phosphate [cytosol] + Choline sulfate [cytosol]

9. COAt
   CoA [extracellular space] ⇌ CoA [cytosol]

10. Cobalt (Co+2) transport via diffusion (extracellular to cytoplasm)
   Co2+ [cytosol] ⇌ Co2+ [extracellular space]
   Genes: WP_004212440.1

11. Cytidine transport in via proton symport
   Cytidine [extracellular space] + H+ [extracellular space] → Cytidine [cytosol] + H+ [cytosol]
   Genes: A6768_RS25150 [WP_004210148_1]

12. Dextrin transport in via proton symport
   H+ [extracellular space] + Dextrin [extracellular space] → H+ [cytosol] + Dextrin [cytosol]

13. Dihydroxyacetone transport via facilitated diffusion
   Dihydroxyacetone [extracellular space] ⇌ Dihydroxyacetone [cytosol]

14. Iron (II) transport via ABC system
   ATP [cytosol] + H2O [cytosol] + Fe2+ [extracellular space] → ADP [cytosol] + Fe2+ [cytosol] + H+ [cytosol] + Phosphate [cytosol]
   Genes: WP_004207911.1 or WP_004208862.1 or (WP_004210601.1 and WP_051156963.1)

15. Iron (III) transport via ABC system, EC 3.6.3.30
   ATP [cytosol] + H2O [cytosol] + Fe3+ [extracellular space] → ADP [cytosol] + Fe3+ [cytosol] + H+ [cytosol] + Phosphate [cytosol]
   Genes: WP_004210601.1 and WP_051156963.1

16. Iron  III  dicitrate transport via ABC system
   ATP [cytosol] + H2O [cytosol] + 2 Citrate [extracellular space] + Fe3+ [extracellular space] → ADP [cytosol] + 2 Citrate [cytosol] + Fe3+ [cytosol] + H+ [cytosol] + Phosphate [cytosol]
   Genes: WP_004210737.1

17. D-fructose transport via PEP:Pyr PTS
   Phosphoenolpyruvate [cytosol] + D-Fructose [extracellular space] → D-Fructose 1-phosphate [cytosol] + Pyruvate [cytosol]
   Genes: WP_004209197.1

18. D-fructose transport in via proton symport (periplasm)
   D-Fructose [periplasm] + H+ [periplasm] → D-Fructose [cytosol] + H+ [cytosol]
   Genes: WP_004211417.1

19. Fumarate reversible transport via symport
   Fumarate [extracellular space] + H+ [extracellular space] ⇌ Fumarate [cytosol] + H+ [cytosol]
   Genes: A6768_RS23580 [WP_004209753_1]

20. D-galactonate transport via proton symport, reversible
   D-Galactonate [extracellular space] + H+ [extracellular space] ⇌ D-Galactonate [cytosol] + H+ [cytosol]

21. Galactarate transport in via proton symport
   H+ [extracellular space] + D Galactarate [extracellular space] → H+ [cytosol] + D Galactarate [cytosol]
   Genes: WP_004207090.1

22. D galactose transport in via proton symport
   D-Galactose [extracellular space] + H+ [extracellular space] → D-Galactose [cytosol] + H+ [cytosol]
   Genes: A6768_RS17800 [WP_004208494_1] or WP_004208963.1

23. D-galacturonate transport via proton symport, reversible
   D-Galacturonate [extracellular space] + H+ [extracellular space] ⇌ D-Galacturonate [cytosol] + H+ [cytosol]
   Genes: WP_004207760.1 or WP_004211436.1

24. D-glucuronate transport via proton symport, reversible
   D-Glucuronate [extracellular space] + H+ [extracellular space] ⇌ D-Glucuronate [cytosol] + H+ [cytosol]
   Genes: WP_004207760.1 or WP_004211436.1

25. Glucan transport via ATP transporter
   ATP [cytosol] + H2O [cytosol] + Beta-1,3/1,4-glucan (Barley, n=6, Glc beta1->3,4 Glc) [extracellular space] → ADP [cytosol] + H+ [cytosol] + Phosphate [cytosol] + Beta-1,3/1,4-glucan (Barley, n=6, Glc beta1->3,4 Glc) [cytosol]

26. Glucan transport via ATP transporter
   ATP [cytosol] + H2O [cytosol] + Beta-1,3/1,4-glucan (Barley, n=4, Glc beta1->3,4 Glc) [extracellular space] → ADP [cytosol] + H+ [cytosol] + Phosphate [cytosol] + Beta-1,3/1,4-glucan (Barley, n=4, Glc beta1->3,4 Glc) [cytosol]

27. L glutamate transport via proton symport  reversible
   L-Glutamate [extracellular space] + H+ [extracellular space] ⇌ L-Glutamate [cytosol] + H+ [cytosol]
   Genes: WP_004209751.1 or A6768_RS23580 [WP_004209753_1] or WP_004211815.1

28. Na+/glutamate symport
   L-Glutamate [extracellular space] + Sodium [extracellular space] → L-Glutamate [cytosol] + Sodium [cytosol]
   Genes: A6768_RS23580 [WP_004209753_1] or WP_004211815.1

29. Glycine betaine transport via proton symport, reversible
   Glycine betaine [extracellular space] + H+ [extracellular space] ⇌ Glycine betaine [cytosol] + H+ [cytosol]

30. Glycogen transport in
   Glycogen [extracellular space] → Glycogen [cytosol]

31. Hexadecanoate transport via proton symport
   H+ [extracellular space] + Hexadecanoate (n-C16:0) [extracellular space] → H+ [cytosol] + Hexadecanoate (n-C16:0) [cytosol]
   Genes: A6768_RS21290 [WP_004209213_1]

32. Hexadecanoate transport via proton symport
   H+ [periplasm] + Hexadecanoate (n-C16:0) [periplasm] → H+ [cytosol] + Hexadecanoate (n-C16:0) [cytosol]
   Genes: WP_004208643.1 or A6768_RS21290 [WP_004209213_1]

33. Hexanesulfonate transport via ABC system
   ATP [cytosol] + H2O [cytosol] + Hexanesulfonate [extracellular space] → ADP [cytosol] + H+ [cytosol] + Phosphate [cytosol] + Hexanesulfonate [cytosol]

34. Ydroxyphenylacetate transport in via proton symporter
   H+ [extracellular space] + 4-Hydroxyphenylacetate [extracellular space] ⇌ H+ [cytosol] + 4-Hydroxyphenylacetate [cytosol]

35. Laminoribiose transport via ABC-transporter
   ATP [cytosol] + H2O [cytosol] + Laminaribiose [extracellular space] → ADP [cytosol] + H+ [cytosol] + Phosphate [cytosol] + Laminaribiose [cytosol]

36. L malate reversible transport via proton symport
   H+ [extracellular space] + L-Malate [extracellular space] ⇌ H+ [cytosol] + L-Malate [cytosol]
   Genes: A6768_RS23580 [WP_004209753_1]

37. Malate transport via diffusion (periplasm to cytosol)
   H+ [periplasm] + L-Malate [periplasm] ⇌ H+ [cytosol] + L-Malate [cytosol]

38. MAN1P transport inout via proton symport
   H+ [extracellular space] + D-Mannose 1-phosphate [extracellular space] ⇌ H+ [cytosol] + D-Mannose 1-phosphate [cytosol]

39. D-mannose transport via PEP:Pyr PTS
   Phosphoenolpyruvate [cytosol] + D-Mannose [extracellular space] → D-Mannose 6-phosphate [cytosol] + Pyruvate [cytosol]
   Genes: WP_004209197.1

40. Magnesium transport in/out via permease (no H+)
   Magnesium [extracellular space] → Magnesium [cytosol]
   Genes: WP_004208635.1 or WP_004212278.1 or WP_004212440.1

41. Sodium proton antiporter (H:NA is 2)
   Sodium [cytosol] + 2 H+ [extracellular space] → 2 H+ [cytosol] + Sodium [extracellular space]
   Genes: WP_004207736.1

42. Nickel transport via ABC system, EC 3.6.3.24
   ATP [cytosol] + H2O [cytosol] + Nickel [extracellular space] → ADP [cytosol] + H+ [cytosol] + Nickel [cytosol] + Phosphate [cytosol]
   Genes: WP_004208529.1

43. Nitrate transport in via proton symport
   H+ [extracellular space] + Nitrate [extracellular space] → H+ [cytosol] + Nitrate [cytosol]
   Genes: WP_004212508.1

44. Nitrate transport in via nitrite antiport
   Nitrite [cytosol] + Nitrate [extracellular space] → Nitrate [cytosol] + Nitrite [extracellular space]
   Genes: WP_004211714.1

45. O-antigen unit (O5) translocase
   H+ [periplasm] + Undecaprenyl diphosphate galactose-rhamnose-mannose-abequose-acetyl [cytosol] → H+ [cytosol] + Undecaprenyl diphosphate galactose-rhamnose-mannose-abequose-acetyl [periplasm]

46. O-antigen unit (O5) translocase
   Undecaprenyl diphosphate galactose-rhamnose-mannose-abequose-acetyl [periplasm] → Undecaprenyl diphosphate galactose-rhamnose-mannose-abequose-acetyl [extracellular space]

47. Octadecanoate transport via proton symport
   H+ [extracellular space] + Octadecanoate (n-C18:0) [extracellular space] → H+ [cytosol] + Octadecanoate (n-C18:0) [cytosol]
   Genes: A6768_RS21290 [WP_004209213_1]

48. Octadecanoate transport via proton symport
   H+ [periplasm] + Octadecanoate (n-C18:0) [periplasm] → H+ [cytosol] + Octadecanoate (n-C18:0) [cytosol]
   Genes: WP_004210506.1

49. Octadecenoate transport via proton symport
   H+ [periplasm] + Octadecenoate (n-C18:1) [periplasm] → H+ [cytosol] + Octadecenoate (n-C18:1) [cytosol]
   Genes: WP_004210506.1

50. Pdima translocase
   Phthiocerol dimycocerosate A (Mtb) [cytosol] → Phthiocerol dimycocerosate A (Mtb) [extracellular space]

51. Phosphate transport via ABC system, EC 3.6.3.27
   ATP [cytosol] + H2O [cytosol] + Phosphate [extracellular space] → ADP [cytosol] + H+ [cytosol] + 2 Phosphate [cytosol]
   Genes: pstB [WP_004210863_1] or (pstB [WP_004210863_1] and WP_004210864.1 and pstC [WP_004210867_1] and WP_004210869.1)

52. QUINtex
   Quinate [extracellular space] ⇌ Quinate [periplasm]
   Genes: WP_004212134.1

53. Raffinose transport in via proton symport
   H+ [extracellular space] + Raffinose [extracellular space] → H+ [cytosol] + Raffinose [cytosol]

54. Nicotinamide riboside transport into periplasm
   N Ribosylnicotinamide C11H15N2O5 [extracellular space] → N Ribosylnicotinamide C11H15N2O5 [periplasm]

55. Nicotinamide riboside transport
   N Ribosylnicotinamide C11H15N2O5 [periplasm] → N Ribosylnicotinamide C11H15N2O5 [cytosol]
   Genes: WP_004212377.1

56. SKMt2
   H+ [extracellular space] + Shikimate [extracellular space] ⇌ H+ [cytosol] + Shikimate [cytosol]
   Genes: WP_004208088.1

57. Sulfate transport in via proton symport
   H+ [extracellular space] + Sulfate [extracellular space] → H+ [cytosol] + Sulfate [cytosol]
   Genes: WP_004213297.1

58. Sulfur diffusion
   Sulfur [extracellular space] ⇌ Sulfur [cytosol]
   Genes: none (spontaneous)

59. Thymidine transport in via proton symport
   H+ [extracellular space] + Thymidine [extracellular space] → H+ [cytosol] + Thymidine [cytosol]
   Genes: A6768_RS25150 [WP_004210148_1]

60. Trehalose transport via PEP:Pyr PTS, EC 2.7.1.69
   Phosphoenolpyruvate [cytosol] + Trehalose [extracellular space] → Pyruvate [cytosol] + Alpha,alpha'-Trehalose 6-phosphate [cytosol]

61. Tetradecanoate transport via proton symport
   H+ [extracellular space] + Tetradecanoate (n-C14:0) [extracellular space] → H+ [cytosol] + Tetradecanoate (n-C14:0) [cytosol]
   Genes: A6768_RS21290 [WP_004209213_1]

62. Xylotriose ABC transport
   ATP [cytosol] + H2O [cytosol] + Xylotriose [extracellular space] → ADP [cytosol] + H+ [cytosol] + Phosphate [cytosol] + Xylotriose [cytosol]

63. Oligo-xylan ABC transport
   ATP [cytosol] + H2O [cytosol] + Xylan (4 backbone units, 1 glcur side chain) [extracellular space] → ADP [cytosol] + H+ [cytosol] + Phosphate [cytosol] + Xylan (4 backbone units, 1 glcur side chain) [cytosol]

64. Xylobiose ABC transport
   ATP [cytosol] + H2O [cytosol] + Xylobiose [extracellular space] → ADP [cytosol] + H+ [cytosol] + Phosphate [cytosol] + Xylobiose [cytosol]

65. D-xylose transport in via proton symport
   H+ [extracellular space] + D-Xylose [extracellular space] → H+ [cytosol] + D-Xylose [cytosol]
   Genes: WP_004208963.1 or WP_004211714.1

66. Zinc transport out via antiport
   Zinc [cytosol] + H+ [extracellular space] + Potassium [extracellular space] → H+ [cytosol] + Potassium [cytosol] + Zinc [extracellular space]
   Genes: WP_004212987.1

67. Calcium efflux  via ABC system, EC 3.6.3, 3.6.3.8
   ATP [cytosol] + Calcium [cytosol] + H2O [cytosol] → ADP [cytosol] + H+ [cytosol] + Phosphate [cytosol] + Calcium [extracellular space]
   Genes: WP_004208407.1

68. Citrate transport in via Ca complex
   Calcium [extracellular space] + Citrate [extracellular space] + H+ [extracellular space] → Calcium [cytosol] + Citrate [cytosol] + H+ [cytosol]
   Genes: WP_004208055.1

69. Copper transport via ABC system, EC 3.6.3.4
   ATP [cytosol] + H2O [cytosol] + Cu2+ [extracellular space] → ADP [cytosol] + Cu2+ [cytosol] + H+ [cytosol] + Phosphate [cytosol]
   Genes: WP_004212717.1

70. Copper export via ATPase, EC 3.6.3.4
   ATP [cytosol] + Cu2+ [cytosol] + H2O [cytosol] → ADP [cytosol] + H+ [cytosol] + Phosphate [cytosol] + Cu2+ [extracellular space]
   Genes: WP_004206948.1 or WP_004212717.1